# C5-Branched dibasic acid metabolism - Larus michahellis (yellow-legged gull)
KEGG pathway lmic00660
Organism: Larus michahellis (yellow-legged gull) (Eukaryotes > Animals > Birds > other Neoaves)
Derived from the reference map by orthology, which does not show that the pathway is active here.
Only part of this genome's gene assignments is listed here.
Class: Metabolism > Carbohydrate metabolism

Reactions
- cis-Aconitate => Itaconate. cis-Aconitate <=> Itaconate + CO2 (R02243, EC 4.1.1.6). Catalysed by aconitate decarboxylase: ACOD1 (141733431), 141749079.
- (3S)-Citramalyl-CoA <=> Pyruvate. (3S)-Citramalyl-CoA <=> Acetyl-CoA + Pyruvate (R00237, EC 4.1.3.25). Catalysed by (S)-citramalyl-CoA lyase: CLYBL (141732798).
